Organism: Anaerobutyricum hallii EH1, genome GCF_900209925.1 (Clostridia); 11 of 11 orthologous groups of one pathway present.

- MurA, UDP-N-acetylglucosamine enolpyruvyl transferase (COG0766; EC 2.5.1.7): EHLA_RS01665 (WP_021907393.1, 437 aa)
- MurB, UDP-N-acetylmuramate dehydrogenase (COG0812; 1.3.1.98): EHLA_RS01595 (WP_096239060.1, 309 aa)
- MurC, UDP-N-acetylmuramate-alanine ligase (COG0773; EC 6.3.2.8): EHLA_RS15035 (WP_096241378.1, 460 aa)
- MurD, UDP-N-acetylmuramoylalanine-D-glutamate ligase (COG0771; EC 6.3.2.9): EHLA_RS03200 (WP_096239296.1, 453 aa)
- MurE, UDP-N-acetylmuramyl tripeptide synthase (COG0769; EC 6.3.2.13): EHLA_RS03100 (WP_096241539.1, 486 aa)
- MurF, UDP-N-acetylmuramyl pentapeptide synthase (COG0770; EC 6.3.2.10): EHLA_RS03565 (WP_096239339.1, 462 aa)
- Rfe, UDP-N-acetylmuramyl pentapeptide phosphotransferase/UDP-N-acetylglucosamine-1-phosphate transferase (COG0472; EC 2.7.8.13): EHLA_RS03195 (WP_096239295.1, 317 aa)
- MurG, UDP-N-acetylglucosamine:LPS N-acetylglucosamine transferase (COG0707; EC 2.4.1.227): EHLA_RS00715 (WP_021906982.1, 353 aa)
- MurI, Glutamate racemase (COG0796; EC 5.1.1.3): EHLA_RS04015 (WP_173854338.1, 260 aa)
- DdlA, D-alanine-D-alanine ligase (COG1181; EC 6.3.2.4): EHLA_RS15305 (WP_096241417.1, 353 aa)
- Alr, Alanine racemase (COG0787; EC 5.1.1.1): EHLA_RS00130 (WP_096238852.1, 374 aa)

Pathway or system: Mureine biosynthesis.
